# Carbapenem biosynthesis - Acinetobacter vivianii
KEGG pathway aviv00332
Organism: Acinetobacter vivianii (Prokaryotes > Bacteria > other Gammaproteobacteria > Acinetobacter)
Derived from the reference map by orthology, which does not show that the pathway is active here.
Class: Metabolism > Biosynthesis of other secondary metabolites

Reactions:
* L-Glutamate => L-Glutamyl 5-phosphate. ATP + L-Glutamate <=> ADP + L-Glutamyl 5-phosphate (R00239, EC 2.7.2.11). Catalysed by glutamate 5-kinase: proB (LF296_13055).
* L-Glutamyl 5-phosphate => L-Glutamate 5-semialdehyde. L-Glutamate 5-semialdehyde + Orthophosphate + NADP+ <=> L-Glutamyl 5-phosphate + NADPH + H+ (R03313, EC 1.2.1.41). Catalysed by glutamate-5-semialdehyde dehydrogenase: LF296_02520.
